# Glycosaminoglycan biosynthesis - chondroitin sulfate / dermatan sulfate - Tenebrio molitor (yellow mealworm)
KEGG pathway tmol00532
Organism: Tenebrio molitor (yellow mealworm) (Eukaryotes > Animals > Insects > Coleoptera)
Projected from a reference pathway through KEGG orthologs, so not all of it need apply to this organism.
Only part of this genome's gene assignments is listed here.
Class: Metabolism > Glycan biosynthesis and metabolism

Glycosaminoglycans (GAGs) are linear polysaccharide chains consisting of repeating disaccharide units and form proteglycans by covalently attaching to their core proteins. Chondroitin sulfate (CS) is a glycosaminoglycan with the disaccharide unit of beta-D-galactosamine (GalNAc) and beta-D-glucuronic acid (GlcA), and often modified with ester-linked sulfate at certain positions. Dermatan sulfate (DS) is a modified form of CS, in which a portion of D-glucuronate residues is epimerized to L-iduronates (IdoA). CS and DS are linked to serine residues in core proteins via a linkage tetrasaccharide formed by the transfer of xylose and three more residues. The assembly process of CS is initiated by transferring GalNAc residue to the linkage tetrasaccharide. The polymerization is catalyzed by bifunctional enzymes (chondroitin synthases) possessing both beta 1,3 glucuronosyltransferase and beta 1,4 N-acetylgalactosaminyltransferase activities. Chondroitin polymerization also requires the action of the chondroitin polymerizing factor. There are various O-sulfation patterns in CS and DS, where 4-O sulfation and 6-O sulfation of GalNAc and 2-O-sulfation of the uronic acids (GlcA / IdoA) are mainly found.

Glycosaminoglycan biosynthesis, linkage tetrasaccharide (module M00057, complete in this genome)
1) [Protein]-L-serine => (Xyl)1 (Ser)1. UDP-D-xylose + [Protein]-L-serine <=> UDP + G00154 (R05925, EC 2.4.2.26). Catalysed by protein xylosyltransferase: oxt (138141181).
2) (Xyl)1 (Ser)1 => (Gal)1 (Xyl)1 (Ser)1. UDP-D-galactose + G00154 <=> UDP + G00155 (R05926, EC 2.4.1.133). Catalysed by xylosylprotein 4-beta-galactosyltransferase: beta4GalT7 (138127409).
3) (Gal)1 (Xyl)1 (Ser)1 => (Gal)2 (Xyl)1 (Ser)1. UDP-D-galactose + G00155 <=> UDP + G00156 (R05927, EC 2.4.1.134). Catalysed by galactosylxylosylprotein 3-beta-galactosyltransferase: beta3GalTII (138131435).
4) (Gal)2 (Xyl)1 (Ser)1 => (Gal)2 (GlcA)1 (Xyl)1 (Ser)1. UDP-D-glucuronate + G00156 <=> UDP + G00157 (R05928, EC 2.4.1.135). Catalysed by galactosylgalactosylxylosylprotein 3-beta-glucuronosyltransferase 3: GlcAT-I (138133387).

Glycosaminoglycan biosynthesis, chondroitin sulfate backbone (module M00058, complete in this genome)
1) (Gal)2 (GlcA)1 (Xyl)1 (Ser)1 => (Gal)2 (GalNAc)1 (GlcA)1 (Xyl)1 (Ser)1. UDP-N-acetyl-D-galactosamine + G00157 <=> UDP + G00158 (R05929, EC 2.4.1.174). Catalysed by chondroitin sulfate N-acetylgalactosaminyltransferase 1/2: Csgalnact (138137578).
2) (Gal)2 (GalNAc)1 (GlcA)1 (Xyl)1 (Ser)1 => (Gal)2 (GalNAc)1 (GlcA)2 (Xyl)1 (Ser)1. UDP-D-glucuronate + G00158 <=> UDP + G00159 (R05931, EC 2.4.1.226). Catalysed by chondroitin polymerizing factor: Chpf (138128291); chondroitin sulfate synthase: Chsy (138136431).
3) (Gal)2 (GalNAc)1 (GlcA)2 (Xyl)1 (Ser)1 => (Gal)2 (GalNAc)2 (GlcA)2 (Xyl)1 (Ser)1. UDP-N-acetyl-D-galactosamine + G00159 <=> UDP + G00160 (R05932, EC 2.4.1.175). Catalysed by chondroitin polymerizing factor: Chpf; chondroitin sulfate synthase: Chsy.

Other genes on the map
138127721: chondroitin 4-sulfotransferase 11 [K01017; EC 2.8.2.5]

Modules complete in this genome
Glycosaminoglycan biosynthesis, linkage tetrasaccharide (M00057)
Glycosaminoglycan biosynthesis, chondroitin sulfate backbone (M00058)
